photorespiration

Organism: Manihot esculenta
Source: CassavaCyc table of unknown date (computationally predicted pathway/genome database)

Reaction steps:
1. D-ribulose-1,5-bisphosphate + dioxygen => 2-phosphoglycolate + 3-phospho-D-glycerate + 2 H+ (EC 1.13.11; RXN-961)
   no enzyme is linked to this step in the database
2. H2O + 2-phosphoglycolate => glycolate + phosphate (EC 3.1.3.18; GPH-RXN)
   enzyme: phosphoglycolate phosphatase, encoded by Manes.08G076300, Manes.13G001100, Manes.15G047200
3. glycolate + dioxygen => glyoxylate + hydrogen peroxide (EC 1.1.3.15; RXN-969)
   no enzyme is linked to this step in the database
4. glycine + hydroxypyruvate <=> glyoxylate + L-serine (EC 2.6.1.45; SERINE-GLYOXYLATE-AMINOTRANSFERASE-RXN)
   enzyme: serine:glyoxylate aminotransferase, encoded by Manes.01G181700, Manes.02G141600
5. H+ + hydroxypyruvate + NADH <=> D-glycerate + NAD+ (EC 1.1.1.29; GLYCERATE-DEHYDROGENASE-RXN)
   enzyme: glycerate dehydrogenase, encoded by Manes.05G042600, Manes.05G042500, Manes.05G042400, Manes.02G199700, Manes.02G029500, Manes.01G070300
   enzyme: hydroxypyruvate reductase, encoded by Manes.04G076300, Manes.01G252900
6. D-glycerate + ATP => H+ + 3-phospho-D-glycerate + ADP (EC 2.7.1.31; GLY3KIN-RXN)
   enzyme: D-glycerate 3-kinase, encoded by Manes.04G120700
7. glycine + a tetrahydrofolate + NAD+ => a 5,10-methylenetetrahydrofolate + ammonium + CO2 + NADH (EC 1.4.1.27; GCVMULTI-RXN)
   enzyme: gcv system, encoded by Manes.07G087900
   follows step 4
8. L-glutamate + glyoxylate <=> 2-oxoglutarate + glycine (EC 2.6.1.4; GLYCINE-AMINOTRANSFERASE-RXN)
   enzyme: glycine transaminase, encoded by Manes.01G181700, Manes.02G141600, Manes.12G024100, Manes.13G025700
   follows step 3
9. glycine + a 5,10-methylenetetrahydrofolate + H2O <=> L-serine + a tetrahydrofolate (EC 2.1.2.1; GLYOHMETRANS-RXN)
   enzyme: 5,10-methylenetetrahydrofolate:glycine hydroxymethyltransferase, encoded by Manes.03G144000, Manes.07G019000, Manes.12G121800, Manes.13G103800, Manes.15G056800, Manes.15G056900, Manes.16G078300, Manes.18G055500, Manes.18G072100
   follows step 7

Genes (26): Manes.08G076300, Manes.13G001100, Manes.15G047200, Manes.01G181700, Manes.02G141600, Manes.05G042600, Manes.05G042500, Manes.05G042400, Manes.04G076300, Manes.02G199700, Manes.02G029500, Manes.01G252900, Manes.01G070300, Manes.04G120700, Manes.07G087900, Manes.12G024100, Manes.13G025700, Manes.03G144000, Manes.07G019000, Manes.12G121800, Manes.13G103800, Manes.15G056800, Manes.15G056900, Manes.16G078300, Manes.18G055500, Manes.18G072100

Identifier: PWY-181
Synonyms: C2 photorespiratory carbon oxidation cycle; PCO cycle
Pathway class: Photosynthesis
Linked pathways: glycolate -> glycolate and glyoxylate degradation II; hydrogen peroxide -> superoxide radicals degradation; 3-phospho-D-glycerate -> Calvin-Benson-Bassham cycle; D-ribulose-1,5-bisphosphate -> Calvin-Benson-Bassham cycle
Evidence in the reference record: computational

Summary (from the reference record of this pathway):
General Information: Rubisco (ribulose bisphosphate carboxylase/oxygenase) is a bifunctional enzyme that catalyzes both the carboxylation and oxygenation of D-ribulose-1,5-bisphosphate (RuBP). The carboxylation process is generally known as CO2 fixation (Calvin-Benson-Bassham cycle) whereas the oxygenation process is known as photorespiration (this pathway). Oxygenation of RuBP leads to the production of one molecule of 3-phospho-D-glycerate and one of 2-phosphoglycolate. The two substrates (O2 and CO2) are competitive with regard to rubisco, so that an increase in CO2 concentration inhibits oxygenation and vice versa. Another important factor influencing the rate of oxygenation is temperature. Photorespiration is enhanced by high temperature. The reasons for this are twofold: (i) as temperatures increase the solubility of CO2 diminishes more rapidly than that of O2 and (ii) the specificity factor (Ω) of Rubisco (which represents a measure of the relative specificity of CO2 with O2) decreases with increasing temperatures between 7°C and 35°C. Under conditions of low CO2 and high O2 concentrations, RuBP is oxidized to 3-phosphoglycerate and 2-phosphoglycolate. The latter cannot be used in the Calvin-Benson-Bassham cycle and, instead, is salvaged in the photorespiration pathway. This salvage pathway involves three types of organelles: chloroplasts, peroxisomes and mitochondria. The main features of this pathway include: (i) the conversion of two-carbon molecule, 2-phosphoglycolate, into glycine; (ii) the decarboxylation of two glycines, which generates serine, CO2 and NH3; and (iii) the conversion of the three-carbon serine into 3-phosphoglycerate, which re-enters the CO2 fixation Calvin-Benson-Bassham cycle. The first step of the pathway involves the dephosphorylation of 2-phosphoglycolate, which not only recycles Pi within the chloroplast but also prevents accumulation of 2-phosphoglycolate, a potent inhibitor of triose-P isomerase (EC 5.3.1.1). In its dephosphorylated form glycolate is exported to the cytoplasm where it is oxidized in the peroxisomes to glyoxylate. The hydrogen peroxide generated during this step is detoxified by catalases (see superoxide radicals degradation; [PMID 15012254]) in the peroxisome. Glyoxylate is then converted into glycine by two different enzymes: serine:glyoxylate aminotransferase (EC 2.6.1.45) and glutamate:glyoxylate aminotransferase (EC 2.6.1.4). The actual desired outcome is the conversion of glyoxylate into hydroxypyruvate, which is the other products of serine:glyoxylate aminotransferase (glyoxylate + L-serine ↔ hydroxypyruvate + glycine). Glycine is in fact converted into serine in the mitochondrion by glycine decarboxylase where it is extremely abundant. Glycine decarboxylase has four different subunit (P, H, T and L), which catalyze the transfer of a methylene group from glycine to tetrahydropteroyl mono-L-glutamate with the concomitant release of NH3 and CO2, and production of NADH. [Note: NH3, which is an extremely valuable resource, is efficiently refixed by glutamine synthetase (EC 6.3.1.2) in the chloroplast. Moreover, the release of CO2 during the formation of serine decreases the overall efficiency of photosynthesis.] The methylene group is then transferred to another glycine molecule to form serine by a serine hydroxylmetyltransferase (EC 2.1.2.1). Back in the peroxisome, serine is used to convert glyoxylate into hydroxypyruvate via serine:glyoxylate aminotransferase (EC 2.6.1.45) as mentioned above. The last of the peroxisome steps consists in the reduction of hydroxypyruvate into D-glycerate by an NADH-dependent hydroxypyruvate reductase. Glycerate is then redirected to the chloroplast where it is phosphorylated to 3-phospho-D-glycerate and reenters the Calvin cycle. The outcome of photorespiration is loss of CO2 and energy in photosynthetic cells. The biological function of photorespiration is not clear. One possibility is that photorespiration is necessary under conditions of high light intensity and low CO2 concentration (i.e. when stomata is closed under water stress) to dissipate excess ATP and reducing power from the photosynthesis light reactions, thus to prevent damage to the photosynthetic apparatus.
